Organism: Niveispirillum cyanobacteriorum. Proteins placed by automatic annotation (unreviewed entries).

Member: D-alanine--D-alanine ligase (EC 6.3.2.4). Genes: ddl (C0V82_07530, A0A2K9NAF2)
  2 D-alanine + ATP = D-alanyl-D-alanine + ADP + phosphate + H(+) [RHEA:11224]
Member: UDP-N-acetylmuramate dehydrogenase (EC 1.3.1.98). Genes: murB (C0V82_07525, A0A2K9NAI4)
  UDP-N-acetyl-alpha-D-muramate + NADP(+) = UDP-N-acetyl-3-O-(1-carboxyvinyl)-alpha-D-glucosamine + NADPH + H(+) [RHEA:12248]
Member: glutamate racemase (EC 5.1.1.3). Genes: murI (C0V82_14820, A0A2K9NE45)
  L-glutamate = D-glutamate [RHEA:12813]
Member: UDP-N-acetylmuramoyl-L-alanine--D-glutamate ligase (EC 6.3.2.9). Genes: murD (C0V82_07500, A0A2K9NAR1)
  UDP-N-acetyl-alpha-D-muramoyl-L-alanine + D-glutamate + ATP = UDP-N-acetyl-alpha-D-muramoyl-L-alanyl-D-glutamate + ADP + phosphate + H(+) [RHEA:16429]
Member: UDP-N-acetylglucosamine 1-carboxyvinyltransferase (EC 2.5.1.7). Genes: murA (C0V82_00595, A0A2K9N735)
  phosphoenolpyruvate + UDP-N-acetyl-alpha-D-glucosamine = UDP-N-acetyl-3-O-(1-carboxyvinyl)-alpha-D-glucosamine + phosphate [RHEA:18681]
Member: UDP-N-acetylmuramate--L-alanine ligase (EC 6.3.2.8). Genes: murC (C0V82_07520, A0A2K9NC28)
  UDP-N-acetyl-alpha-D-muramate + L-alanine + ATP = UDP-N-acetyl-alpha-D-muramoyl-L-alanine + ADP + phosphate + H(+) [RHEA:23372]
Member: UDP-N-acetylmuramoyl-L-alanyl-D-glutamate--2,6-diaminopimelate ligase (EC 6.3.2.13). Genes: murE (C0V82_07485, A0A2K9NAI3)
  UDP-N-acetyl-alpha-D-muramoyl-L-alanyl-D-glutamate + meso-2,6-diaminopimelate + ATP = UDP-N-acetyl-alpha-D-muramoyl-L-alanyl-gamma-D-glutamyl-meso-2,6-diaminopimelate + ADP + phosphate + H(+) [RHEA:23676]
Member: peptidoglycan glycosyltransferase (EC 2.4.99.28). Genes: C0V82_05035 (A0A2K9N997), mrdB (C0V82_06830, A0A2K9NAE0), pbpC (C0V82_01585, A0A2K9NES7), C0V82_01985 (A0A2K9NEU3), mtgA (C0V82_10675, A0A2K9NHP5)
  [GlcNAc-(1->4)-Mur2Ac(oyl-L-Ala-gamma-D-Glu-L-Lys-D-Ala-D-Ala)](n)-di-trans,octa-cis-undecaprenyl diphosphate + beta-D-GlcNAc-(1->4)-Mur2Ac(oyl-L-Ala-gamma-D-Glu-L-Lys-D-Ala-D-Ala)-di-trans,octa-cis-undecaprenyl diphosphate = [GlcNAc-(1->4)-Mur2Ac(oyl-L-Ala-gamma-D-Glu-L-Lys-D-Ala-D-Ala)](n+1)-di-trans,octa-cis-undecaprenyl diphosphate + di-trans,octa-cis-undecaprenyl diphosphate + H(+) [RHEA:23708]
Member: UDP-N-acetylmuramoyl-tripeptide--D-alanyl-D-alanine ligase (EC 6.3.2.10). Genes: murF (C0V82_07490, A0A2K9NAB4)
  D-alanyl-D-alanine + UDP-N-acetyl-alpha-D-muramoyl-L-alanyl-gamma-D-glutamyl-meso-2,6-diaminopimelate + ATP = UDP-N-acetyl-alpha-D-muramoyl-L-alanyl-gamma-D-glutamyl-meso-2,6-diaminopimeloyl-D-alanyl-D-alanine + ADP + phosphate + H(+) [RHEA:28374]
Member: phospho-N-acetylmuramoyl-pentapeptide-transferase (EC 2.7.8.13). Genes: mraY (C0V82_07495, A0A2K9NAC5)
  UDP-N-acetyl-alpha-D-muramoyl-L-alanyl-gamma-D-glutamyl-meso-2,6-diaminopimeloyl-D-alanyl-D-alanine + di-trans,octa-cis-undecaprenyl phosphate = di-trans,octa-cis-undecaprenyl diphospho-N-acetyl-alpha-D-muramoyl-L-alanyl-D-glutamyl-meso-2,6-diaminopimeloyl-D-alanyl-D-alanine + UMP [RHEA:28386]
Member: undecaprenyldiphospho-muramoylpentapeptide beta-N-acetylglucosaminyltransferase (EC 2.4.1.227). Genes: murG (C0V82_07510, A0A2K9NAG7)
  di-trans,octa-cis-undecaprenyl diphospho-N-acetyl-alpha-D-muramoyl-L-alanyl-D-glutamyl-meso-2,6-diaminopimeloyl-D-alanyl-D-alanine + UDP-N-acetyl-alpha-D-glucosamine = di-trans,octa-cis-undecaprenyl diphospho-[N-acetyl-alpha-D-glucosaminyl-(1->4)]-N-acetyl-alpha-D-muramoyl-L-alanyl-D-glutamyl-meso-2,6-diaminopimeloyl-D-alanyl-D-alanine + UDP + H(+) [RHEA:31227]
Other members. Genes: C0V82_04140 (A0A2K9N8V7), C0V82_11275 (A0A2K9NC94), mviN (C0V82_12180, A0A2K9NCN9)

Pathway: peptidoglycan biosynthesis (cell wall biogenesis) in Niveispirillum cyanobacteriorum.
